AGORA2 Lachnospiraceae nov ERR2221389, a genome-scale metabolic model of Lachnospiraceae nov ERR2221389: subsystems with one or two reactions
Reactions are grouped by the subsystem they have in other AGORA2 strains.

Carbon fixation pathways in prokaryotes
1. 3-Hydroxypropionyl-CoA hydro-lyase (3HPCOAHL)
   3-hydroxypropanoyl-CoA(4-) <=> H2O + acryloyl-CoA(4-)  (cytoplasm)
   Genes: ERR2221389.contigs.RAST.CDS.424 or ERR2221389.contigs.RAST.CDS.404

Aminobenzoate degradation
1. 4-Nitrophenyl phosphate phosphohydrolase (4NTPPH2), EC 3.1.3.1, 3.1.3.2, 3.1.3.41
   4-nitrophenyl phosphate(2-) + H2O => H+ + phosphate + 4-Hydroxynitrobenzene, p-Nitrophenol  (cytoplasm)
   Genes: ERR2221389.contigs.RAST.CDS.3816 or ERR2221389.contigs.RAST.CDS.4920 or ERR2221389.contigs.RAST.CDS.685

Phosphonate and phosphinate metabolism
1. 2 aminoethylphosphonate pyruvate transaminase (AEPPT), EC 2.6.1.37
   (2-Aminoethyl)phosphonate + Pyruvate => L-alanine + Phosphonoacetaldehyde  (cytoplasm)
   Genes: ERR2221389.contigs.RAST.CDS.1291

Glutathione metabolism
1. Alanyl Aminopeptidase (Cys-Gly) (AMPTASECG), EC 3.4.11.1, 3.4.11.2, 3.4.11.23, 3.4.13.-, 3.4.13.18
   L-cysteinylglycine + H2O => L-cysteine + Glycine  (cytoplasm)
   Genes: ERR2221389.contigs.RAST.CDS.5844 or ERR2221389.contigs.RAST.CDS.3382 or ERR2221389.contigs.RAST.CDS.627 or ERR2221389.contigs.RAST.CDS.5100 or ERR2221389.contigs.RAST.CDS.4699 or ERR2221389.contigs.RAST.CDS.1647 or ERR2221389.contigs.RAST.CDS.3001
2. Gamma-glutamyltransferase (GGTA), EC 2.3.2.2
   L-cysteinylglycine + L-glutamate => Reduced glutathione + H2O  (cytoplasm)

Biotin metabolism
1. biotin-carboxyl-carrier-protein:carbon-dioxide ligase (ADP-forming) (BTNCLi)
   Holocarboxylase (biotin covalent bound to Lys residue of apoC) + ATP + Bicarbonate => ADP + Carboxybiotin-carboxyl-carrier protein + H+ + phosphate  (cytoplasm)
   Genes: ERR2221389.contigs.RAST.CDS.4352 and ERR2221389.contigs.RAST.CDS.2749 and unknown gene and ERR2221389.contigs.RAST.CDS.2747
2. Biotin synthase (BTS4), EC 2.8.1.6
   S-Adenosyl-L-methionine + Dethiobiotin + Sulfur => Biotin + 5-Deoxyadenosine + H+ + L-methionine  (cytoplasm)
   Genes: ERR2221389.contigs.RAST.CDS.2019

Benzoate degradation
1. 4-carboxymuconolactone decarboxylase (CMLDC), EC 4.1.1.44
   2-Carboxy-2,5-dihydro-5-oxofuran-2-acetate + H+ => 5-Oxo-4,5-dihydrofuran-2-acetate + CO2  (cytoplasm)
   Genes: ERR2221389.contigs.RAST.CDS.176

Nucleotide sugar metabolism
1. Glucose-1-Phosphate Thymidylyltransferase (G1PTT), EC 2.7.7.24
   dTTP + D-Glucose 1-phosphate + H+ => dTDP-glucose(2-) + Diphosphate  (cytoplasm)
   Genes: ERR2221389.contigs.RAST.CDS.2104
2. DTDPglucose 4, 6-Dehydratase (TDPGDH), EC 4.2.1.46
   dTDP-glucose(2-) => dTDP-4-dehydro-6-deoxy-alpha-D-glucose(2-) + H2O  (cytoplasm)
   Genes: ERR2221389.contigs.RAST.CDS.2103

tRNA Charging
1. glutamyl-tRNA reductase (GLUTRR), EC 1.2.1.70
   L-Glutamyl-tRNA(Glu) + H+ + NADPH => L-Glutamate 1-semialdehyde + NADP+ + tRNA (Glu)  (cytoplasm)
   Genes: ERR2221389.contigs.RAST.CDS.3957
2. Glutamyl-tRNA synthetase (GLUTRS), EC 6.1.1.17
   ATP + L-glutamate + tRNA (Glu) => AMP + L-Glutamyl-tRNA(Glu) + Diphosphate  (cytoplasm)
   Genes: ERR2221389.contigs.RAST.CDS.6088

Biosynthesis of siderophore group nonribosomal peptides
1. isochorismatase (ICHORT), EC 3.3.2.1
   H2O + Isochorismate => 2,3-Dihydro-2,3-dihydroxybenzoate + Pyruvate  (cytoplasm)
   Genes: ERR2221389.contigs.RAST.CDS.3591
2. Isochorismate pyruvate-lyase (salicylate-forming) (SALCS2), EC 4.1.99.-
   Isochorismate => Pyruvate + Salicylic acid, o-Hydroxybenzoic acid  (cytoplasm)
   Genes: ERR2221389.contigs.RAST.CDS.2241 or ERR2221389.contigs.RAST.CDS.5553

Squalene and cholesterol synthesis
1. Isopentenyl-Diphosphate D-Isomerase (IPDDI), EC 5.3.3.2
   Isopentenyl diphosphate <=> Dimethylallyl diphosphate  (cytoplasm)
   Genes: ERR2221389.contigs.RAST.CDS.4709

Naphthalene degradation
1. Spore photoproduct lyase (EC 4.1.99.-) (NP2MSUCCS)
   2-Methylnaphthalene + Fumarate => Naphthyl-2-methyl-succinic acid  (cytoplasm)
   Genes: ERR2221389.contigs.RAST.CDS.2241 or ERR2221389.contigs.RAST.CDS.5553
2. Acetyl-CoA:acetoacetyl-CoA transferase, alpha subunit (EC 2.8.3.8) (SNCOAT), EC 2.8.3.-
   Naphthyl-2-methyl-succinic acid + Succinyl-CoA <=> Naphthyl-2-methyl-succinyl-CoA + Succinate  (cytoplasm)
   Genes: unknown gene and (ERR2221389.contigs.RAST.CDS.5619 or ERR2221389.contigs.RAST.CDS.425 or ERR2221389.contigs.RAST.CDS.2787 or ERR2221389.contigs.RAST.CDS.3799)

Aminophosphonate metabolism
1. phosphonoacetaldehyde hydrolase (PACTH), EC 3.11.1.1
   H2O + Phosphonoacetaldehyde => Acetaldehyde + phosphate  (cytoplasm)
   Genes: ERR2221389.contigs.RAST.CDS.1292

Oxidative phosphorylation
1. Inorganic Diphosphatase (PPA), EC 3.6.1.1
   H2O + Diphosphate => H+ + 2 phosphate  (cytoplasm)
   Genes: ERR2221389.contigs.RAST.CDS.5477 or ERR2221389.contigs.RAST.CDS.5476

Lipoate metabolism
1. RE1944 (RE1944C), EC 2.3.1.65
   ATP + Lipoate <=> lipoyl-AMP(1-) + Diphosphate  (cytoplasm)
   Genes: ERR2221389.contigs.RAST.CDS.2767 or ERR2221389.contigs.RAST.CDS.387 or ERR2221389.contigs.RAST.CDS.393

Selenoamino acid metabolism
1. Selenophosphate Synthase (SELNPS), EC 2.7.9.3
   ATP + H2O + Selenide => AMP + phosphate + Selenophosphate  (cytoplasm)
   Genes: ERR2221389.contigs.RAST.CDS.1816

ROS detoxification
1. Superoxide Dismutase (SPODM), EC 1.15.1.1
   2 H+ + 2 superoxide => Hydrogen peroxide + O2  (cytoplasm)
   Genes: ERR2221389.contigs.RAST.CDS.350
2. hydrogen peroxide reductase (thioredoxin) (THIORDXi), EC 1.11.1.7
   Hydrogen peroxide + Reduced thioredoxin => 2 H2O + Oxidized thioredoxin  (cytoplasm)
   Genes: ERR2221389.contigs.RAST.CDS.5204 or ERR2221389.contigs.RAST.CDS.5114

Lipopolysaccharide biosynthesis
1. dTDP-4-dehydrorhamnose reductase, reversible (TDPDRRr), EC 1.1.1.133
   dTDP-4-dehydro-6-deoxy-L-mannose(2-) + H+ + NADPH <=> dTDP-L-rhamnose + NADP+  (cytoplasm)
   Genes: ERR2221389.contigs.RAST.CDS.2102
2. UDP-3-O-(3-hydroxymyristoyl)glucosamine acyltransferase (U23GAAT), EC 2.3.1.191
   (R)-3-Hydroxytetradecanoyl-[acyl-carrier protein] + UDP-3-O-(3-hydroxytetradecanoyl)-D-glucosamine => acyl carrier protein + H+ + UDP-2,3-bis(3-hydroxytetradecanoyl)glucosamine  (cytoplasm)
   Genes: ERR2221389.contigs.RAST.CDS.1020 or ERR2221389.contigs.RAST.CDS.2069

Others
1. Peptide-methionine thioredoxin-disulfide S-oxidoreductase (TRDOXOX)
   H2O + Peptide-L-methionine + Oxidized thioredoxin <=> Peptide-L-methionine (R)-S-oxide + Reduced thioredoxin  (cytoplasm)
   Genes: ERR2221389.contigs.RAST.CDS.3854

Sulfur metabolism
1. Thioredoxin reductase (EC 1.8.1.9) (TRDRr)
   H+ + NADPH + Oxidized thioredoxin <=> NADP+ + Reduced thioredoxin  (cytoplasm)
   Genes: ERR2221389.contigs.RAST.CDS.5113